Cationic antimicrobial peptide (CAMP) resistance - Rathayibacter rathayi
KEGG pathway rry01503
Organism: Rathayibacter rathayi (Prokaryotes > Bacteria > Actinomycetota > Rathayibacter)
Projected from a reference pathway through KEGG orthologs, so not all of it need apply to this organism.
Class: Human Diseases > Drug resistance: antimicrobial

Cationic antimicrobial peptides (CAMPs) play an important role in host defense against microbial infection and are key components of the innate immune response. These are found among all classes of life ranging from prokaryotes to humans. In addition to the natural peptides, thousands of synthetic variants have been produced. CAMPs weaken the integrity of the bacterial inner and outer membranes and subsequently kill bacterial cells. On the other hand, bacteria have developed a number of mechanisms against CAMPs. These resistance mechanisms include decreased affinity to CAMPs by substitution of anionic cell surface constituents with cationic molecules; biosynthesis and crosslinking of cell envelope components; external trapping mechanisms that bind or neutralize the CAMPs by direct secretion of proteins, or the release of CAMPs binding molecules from the host cell surface; membrane efflux pumps; and production of peptidases.

Genes
  C1O28_13455: peptidylprolyl isomerase [K03767; EC 5.2.1.8]
  C1O28_09250: DUF2156 domain-containing protein [K14205; EC 2.3.2.3]
